Organism: Tauraco erythrolophus. Proteins placed by automatic annotation (unreviewed entries).

Other members. Genes: N340_01656 (A0A093C4A0), N340_09638 (A0A093CJB5), N340_08396 (A0A093CYR3), N340_02098 (A0A093D1L0)

Pathway: protein sumoylation (protein modification) in Tauraco erythrolophus.
